# Cysteine and methionine metabolism - Mustela nigripes (black-footed ferret)
KEGG pathway mnp00270
Organism: Mustela nigripes (black-footed ferret) (Eukaryotes > Animals > Mammals > Carnivora)
Projected from a reference pathway through KEGG orthologs, so not all of it need apply to this organism.
Class: Metabolism > Amino acid metabolism

[Methionine salvage pathway (module M00034, complete in this genome)]
Step 1: L-Methionine => S-Adenosyl-L-methionine. Orthophosphate + Diphosphate + S-Adenosyl-L-methionine <=> ATP + L-Methionine + H2O (R00177, EC 2.5.1.6). Catalysed by S-adenosylmethionine synthetase: MAT1A (132016552), MAT2A (132021399), MAT2B (132028393).
Step 2: S-Adenosyl-L-methionine => S-Adenosylmethioninamine. S-Adenosyl-L-methionine + H+ <=> S-Adenosylmethioninamine + CO2 (R00178, EC 4.1.1.50). Catalysed by S-adenosylmethionine decarboxylase: AMD1 (132018363), 132026094.
Step 3: S-Adenosylmethioninamine => 5'-Methylthioadenosine. S-Adenosylmethioninamine + Putrescine <=> 5'-Methylthioadenosine + Spermidine (R01920, EC 2.5.1.16). Catalysed by spermidine synthase: SRM (132001150).
Step 4: 5'-Methylthioadenosine => 5-Methylthio-D-ribose. Reaction R01401. No gene is listed for this step.
Step 5: 5-Methylthio-D-ribose => S-Methyl-5-thio-D-ribose 1-phosphate. Reaction R04143. No gene is listed for this step.
  Alternative to steps 4-5: 5'-Methylthioadenosine => S-Methyl-5-thio-D-ribose 1-phosphate. 5'-Methylthioadenosine + Orthophosphate <=> Adenine + S-Methyl-5-thio-D-ribose 1-phosphate (R01402, EC 2.4.2.28). Catalysed by 5'-methylthioadenosine phosphorylase: MTAP (132024691); purine-nucleoside/S-methyl-5'-thioadenosine phosphorylase / adenosine deaminase: LACC1 (132002464).
Step 6: S-Methyl-5-thio-D-ribose 1-phosphate <=> S-Methyl-5-thio-D-ribulose 1-phosphate (R04420, EC 5.3.1.23). Catalysed by methylthioribose-1-phosphate isomerase: MRI1 (132011057).
Step 7: S-Methyl-5-thio-D-ribulose 1-phosphate => 2,3-Diketo-5-methylthiopentyl-1-phosphate. S-Methyl-5-thio-D-ribulose 1-phosphate <=> 2,3-Diketo-5-methylthiopentyl-1-phosphate + H2O (R07392, EC 4.2.1.109). Catalysed by methylthioribulose-1-phosphate dehydratase: APIP (132021475).
Step 8: 2,3-Diketo-5-methylthiopentyl-1-phosphate => 2-Hydroxy-3-keto-5-methylthiopentenyl-1-phosphate. Reaction R07393. No gene is listed for this step.
Step 9: 2-Hydroxy-3-keto-5-methylthiopentenyl-1-phosphate => 1,2-Dihydroxy-5-(methylthio)pent-1-en-3-one. Reaction R07394. No gene is listed for this step.
  Alternative to steps 8-9: 2,3-Diketo-5-methylthiopentyl-1-phosphate => 1,2-Dihydroxy-5-(methylthio)pent-1-en-3-one. 2,3-Diketo-5-methylthiopentyl-1-phosphate + H2O <=> 1,2-Dihydroxy-5-(methylthio)pent-1-en-3-one + Orthophosphate (R07395, EC 3.1.3.77). Catalysed by enolase-phosphatase E1: ENOPH1 (132007674).
Step 10: 1,2-Dihydroxy-5-(methylthio)pent-1-en-3-one => 4-Methylthio-2-oxobutanoic acid. 1,2-Dihydroxy-5-(methylthio)pent-1-en-3-one + Oxygen <=> 4-Methylthio-2-oxobutanoic acid + Formate (R07364, EC 1.13.11.54). Catalysed by 1,2-dihydroxy-3-keto-5-methylthiopentene dioxygenase: ADI1 (132021101).
Step 11: 4-Methylthio-2-oxobutanoic acid => L-Methionine. 4-Methylthio-2-oxobutanoic acid + L-Glutamate <=> L-Methionine + 2-Oxoglutarate (R07396, EC 2.6.1.5). Catalysed by tyrosine aminotransferase: TAT (132005246).

[Methionine degradation (module M00035, complete in this genome)]
Step 1: L-Methionine => S-Adenosyl-L-methionine. Reaction R00177 (MAT1A, MAT2A, MAT2B), as in step 1 of module M00034.
Step 2: S-Adenosyl-L-methionine => S-Adenosyl-L-homocysteine. S-Adenosyl-L-methionine + DNA cytosine <=> S-Adenosyl-L-homocysteine + 5-Methylcytosine in DNA (R04858, EC 2.1.1.37). Catalysed by DNA (cytosine-5)-methyltransferase 1: DNMT1 (132010961); DNA (cytosine-5)-methyltransferase 3: DNMT3A (132021189).
Step 3: S-Adenosyl-L-homocysteine => L-Homocysteine. S-Adenosyl-L-homocysteine + H2O <=> Adenosine + L-Homocysteine (R00192, EC 3.13.2.1). Catalysed by adenosylhomocysteinase: AHCYL1 (132001271), AHCYL2 (132015716), AHCY (132021850).
Step 4: L-Serine + L-Homocysteine => L-Cystathionine. L-Serine + L-Homocysteine <=> L-Cystathionine + H2O (R01290, EC 4.2.1.22). Catalysed by cystathionine beta-synthase: CBS (132012436).

[Further reactions]
  L-Cystathionine => L-Homocysteine. L-Cystathionine + H2O <=> L-Homocysteine + Ammonia + Pyruvate (R01286, EC 4.4.1.13). Catalysed by kynurenine---oxoglutarate transaminase / cysteine-S-conjugate beta-lyase / glutamine---phenylpyruvate transaminase: KYAT3 (132001093), KYAT1 (132024355).
  L-Homocysteine => L-Methionine. 5-Methyltetrahydrofolate + L-Homocysteine <=> Tetrahydrofolate + L-Methionine (R00946, EC 2.1.1.13). Catalysed by 5-methyltetrahydrofolate--homocysteine methyltransferase: MTR (132016197).
  L-Cystathionine <=> L-Cysteine. L-Cystathionine + H2O <=> L-Cysteine + Ammonia + 2-Oxobutanoate (R01001, EC 4.4.1.1). Catalysed by cystathionine gamma-lyase: CTH (132001005).
  4-Methylthio-2-oxobutanoic acid => L-Methionine. L-Methionine + H2O + Oxygen <=> 4-Methylthio-2-oxobutanoic acid + Ammonia + Hydrogen peroxide (R00648, EC 1.4.3.2). Catalysed by L-amino-acid oxidase: 132001676, IL4I1 (132006123).
  S-Adenosyl-L-methionine => S-Adenosyl-L-homocysteine. S-Adenosyl-L-methionine + Glycine <=> S-Adenosyl-L-homocysteine + Sarcosine (R00367, EC 2.1.1.20). Catalysed by glycine N-methyltransferase: GNMT (132018050).
  S-Adenosylmethioninamine => 5'-Methylthioadenosine. S-Adenosylmethioninamine + Spermidine <=> 5'-Methylthioadenosine + Spermine (R02869, EC 2.5.1.22). Catalysed by spermine synthase: SMS (132006892).
  1,2-Dihydroxy-5-(methylthio)pent-1-en-3-one => 3-(Methylthio)propanoate. 1,2-Dihydroxy-5-(methylthio)pent-1-en-3-one + Oxygen <=> 3-(Methylthio)propanoate + Formate + CO (R07363, EC 1.13.11.53). Catalysed by 1,2-dihydroxy-3-keto-5-methylthiopentene dioxygenase: ADI1.
  L-Homocysteine => L-Methionine. Betaine + L-Homocysteine <=> N,N-Dimethylglycine + L-Methionine (R02821, EC 2.1.1.5). Catalysed by betaine-homocysteine S-methyltransferase: BHMT (132028758).
  2-Oxobutanoate <=> (S)-2-Aminobutanoate. (S)-2-Aminobutanoate + 2-Oxoglutarate <=> 2-Oxobutanoate + L-Glutamate (R10991, EC 2.6.1.42). Catalysed by branched-chain amino acid aminotransferase: BCAT2 (132004942), BCAT1 (132019564).
  (S)-2-Aminobutanoate => gamma-L-Glutamyl-L-2-aminobutyrate. ATP + L-Glutamate + (S)-2-Aminobutanoate <=> ADP + Orthophosphate + gamma-L-Glutamyl-L-2-aminobutyrate (R10993, EC 6.3.2.2). Catalysed by glutamate---cysteine ligase catalytic subunit: GCLC (132017958); glutamate---cysteine ligase regulatory subunit: GCLM (132001143).
  gamma-L-Glutamyl-L-2-aminobutyrate => Ophthalmate. ATP + gamma-L-Glutamyl-L-2-aminobutyrate + Glycine <=> ADP + Orthophosphate + Ophthalmate (R10994, EC 6.3.2.3). Catalysed by glutathione synthase: GSS (132021858).
  2-Oxobutanoate <=> (S)-2-Aminobutanoate. L-Alanine + 2-Oxobutanoate <=> Pyruvate + (S)-2-Aminobutanoate (R10992, EC 2.6.1.44). Catalysed by alanine-glyoxylate transaminase / (R)-3-amino-2-methylpropionate-pyruvate transaminase: AGXT2 (132028241).
  L-Cysteine <=> Pyruvate. L-Cysteine + H2O <=> Hydrogen sulfide + Pyruvate + Ammonia (R00782, EC 4.4.1.1, 4.4.1.13). Catalysed by kynurenine---oxoglutarate transaminase / cysteine-S-conjugate beta-lyase / glutamine---phenylpyruvate transaminase: KYAT3, KYAT1; cystathionine gamma-lyase: CTH.
  L-Cysteine => 3-Sulfino-L-alanine. L-Cysteine + Oxygen <=> 3-Sulfino-L-alanine (R00893, EC 1.13.11.20). Catalysed by cysteine dioxygenase: CDO1 (132027385).
  3-Sulfino-L-alanine => 3-Sulfinylpyruvate. 3-Sulfino-L-alanine + 2-Oxoglutarate <=> 3-Sulfinylpyruvate + L-Glutamate (R02619, EC 2.6.1.1). Catalysed by aspartate aminotransferase, cytoplasmic: 132001930, GOT1L1 (132006442), GOT1 (132016687); aspartate aminotransferase, mitochondrial: GOT2 (132004996).
  L-Cysteine <=> Mercaptopyruvate. L-Cysteine + 2-Oxoglutarate <=> Mercaptopyruvate + L-Glutamate (R00895, EC 2.6.1.3). Catalysed by cysteine transaminase: CISD1 (132016232).
  Mercaptopyruvate => 3-Mercaptolactate. 3-Mercaptolactate + NAD+ <=> Mercaptopyruvate + NADH + H+ (R03104, EC 1.1.1.27). Catalysed by L-lactate dehydrogenase: 132002262, 132007719, 132010818, 132017515, LDHB (132019574), 132022125, 132023450.
  Mercaptopyruvate => Pyruvate. Mercaptopyruvate + Thioredoxin <=> Hydrogen sulfide + Pyruvate + Thioredoxin disulfide (R03105, EC 2.8.1.2). Catalysed by thiosulfate/3-mercaptopyruvate sulfurtransferase: TST (132019258), MPST (132019259).
  L-Cysteine <=> Mercaptopyruvate. L-Cysteine + 2-Oxoglutarate <=> Mercaptopyruvate + Glutamate (R00896, EC 2.6.1.1). Catalysed by aspartate aminotransferase, cytoplasmic: 132001930, GOT1L1, GOT1; aspartate aminotransferase, mitochondrial: GOT2.
  L-Cysteate <=> 3-Sulfopyruvate. L-Cysteate + 2-Oxoglutarate <=> 3-Sulfopyruvate + L-Glutamate (R02433, EC 2.6.1.1). Catalysed by aspartate aminotransferase, cytoplasmic: 132001930, GOT1L1, GOT1; aspartate aminotransferase, mitochondrial: GOT2.
  L-Cystine => Thiocysteine. L-Cystine + H2O <=> Pyruvate + Ammonia + Thiocysteine (R02408, EC 4.4.1.1, 4.4.1.13). Catalysed by kynurenine---oxoglutarate transaminase / cysteine-S-conjugate beta-lyase / glutamine---phenylpyruvate transaminase: KYAT3, KYAT1; cystathionine gamma-lyase: CTH.
  L-Serine => Dehydroalanine. L-Serine <=> Dehydroalanine + H2O (R00590, EC 4.3.1.17). Catalysed by L-serine/L-threonine ammonia-lyase: SDS (132023189), SDSL (132023190).
  O-Phospho-L-serine <=> 3-Phosphonooxypyruvate. O-Phospho-L-serine + 2-Oxoglutarate <=> 3-Phosphonooxypyruvate + L-Glutamate (R04173, EC 2.6.1.52). Catalysed by phosphoserine aminotransferase: 132001400, PSAT1 (132024786).
  3-Phosphonooxypyruvate <=> 3-Phospho-D-glycerate. 3-Phospho-D-glycerate + NAD+ <=> 3-Phosphonooxypyruvate + NADH + H+ (R01513, EC 1.1.1.95). Catalysed by D-3-phosphoglycerate dehydrogenase / 2-oxoglutarate reductase: PHGDH (132001381).
  (2R)-3-Sulfolactate <=> 3-Sulfopyruvate. (2R)-3-Sulfolactate + NAD+ <=> 3-Sulfopyruvate + NADH + H+ (R07136, EC 1.1.1.37). Catalysed by malate dehydrogenase: MDH1 (132021511); malate dehydrogenase: MDH2 (132026608).

[Modules complete in this genome]
  Methionine degradation (M00035)
  Methionine salvage pathway (M00034)
  Cysteine biosynthesis, homocysteine + serine => cysteine (M00338)
